Lipid metabolism > lipid trafficking > endoplasmic reticulum-plasma membrane lipid transfer > endoplasmic reticulum-plasma membrane tethering protein (SYTa/b/c)
Zostera marina, MapMan bin assignment (PLAZA 5.0)

Identifier: 5.8.1.2
Parent bin: Lipid metabolism > lipid trafficking > endoplasmic reticulum-plasma membrane lipid transfer

Genes assigned to this bin (2):
- Zosma03g16000
- Zosma05g31180
